Acarbose and validamycin biosynthesis - Pseudomonas cucumis
KEGG pathway pcuc00525
Organism: Pseudomonas cucumis (Prokaryotes > Bacteria > other Gammaproteobacteria > Pseudomonas)
Genes are placed on KEGG's reference pathway by orthology. The organism may not use every step.
Only part of this genome's gene assignments is listed here.
Class: Metabolism > Biosynthesis of other secondary metabolites

Reactions:
* D-Glucose 1-phosphate => dTDP-glucose. dTTP + D-Glucose 1-phosphate <=> Diphosphate + dTDP-glucose (R02328, EC 2.7.7.24). Catalysed by glucose-1-phosphate thymidylyltransferase: rfbA (PSH97_10790), rfbA (PSH97_20175).
* dTDP-glucose => dTDP-4-oxo-6-deoxy-D-glucose. dTDP-glucose <=> dTDP-4-oxo-6-deoxy-D-glucose + H2O (R06513, EC 4.2.1.46). Catalysed by dTDP-glucose 4,6-dehydratase: rfbB (PSH97_10785), rfbB (PSH97_20185).
